N(7)-methylguanine-tRNA biosynthesis in Paenibacillus agilis

Class: tRNA modification. Proteins placed by automatic annotation (unreviewed entries).

Member: tRNA (guanine(46)-N(7))-methyltransferase (EC 2.1.1.33). Genes: trmB (FPZ44_02440, A0A559IWL5)
  guanosine(46) in tRNA + S-adenosyl-L-methionine = N(7)-methylguanosine(46) in tRNA + S-adenosyl-L-homocysteine [RHEA:42708]
